A KEGG organism pathway
Organism: Treponema medium (Prokaryotes > Bacteria > Spirochaetota > Treponema)
Genes are placed on KEGG's reference pathway by orthology. The organism may not use every step.

Reactions:
- UDP-N-acetyl-alpha-D-glucosamine => UDP-N-acetyl-3-(1-carboxyvinyl)-D-glucosamine. Phosphoenolpyruvate + UDP-N-acetyl-alpha-D-glucosamine <=> UDP-N-acetyl-3-(1-carboxyvinyl)-D-glucosamine + Orthophosphate (R00660, EC 2.5.1.7). Catalysed by UDP-N-acetylglucosamine 1-carboxyvinyltransferase: murA (DWB79_01965).
- UDP-N-acetyl-3-(1-carboxyvinyl)-D-glucosamine => UDP-N-acetylmuramate. UDP-N-acetylmuramate + NAD+ <=> UDP-N-acetyl-3-(1-carboxyvinyl)-D-glucosamine + NADH + H+ (R03191, EC 1.3.1.98). Catalysed by UDP-N-acetylmuramate dehydrogenase: murB (DWB79_07525).
- UDP-N-acetylmuramate => UDP-N-acetylmuramoyl-L-alanine. ATP + UDP-N-acetylmuramate + L-Alanine <=> ADP + Orthophosphate + UDP-N-acetylmuramoyl-L-alanine (R03193, EC 6.3.2.8). Catalysed by UDP-N-acetylmuramate--alanine ligase: DWB79_05630.
- UDP-N-acetylmuramoyl-L-alanine => UDP-N-acetylmuramoyl-L-alanyl-D-glutamate. ATP + UDP-N-acetylmuramoyl-L-alanine + D-Glutamate <=> ADP + Orthophosphate + UDP-N-acetylmuramoyl-L-alanyl-D-glutamate (R02783, EC 6.3.2.9). Catalysed by UDP-N-acetylmuramoylalanine--D-glutamate ligase: murD (DWB79_05855).
- UDP-N-acetylmuramoyl-L-alanyl-gamma-D-glutamyl-L-lysine + D-Alanyl-D-alanine => UDPMurNAc(oyl-L-Ala-D-gamma-Glu-L-Lys-D-Ala-D-Ala). ATP + UDP-N-acetylmuramoyl-L-alanyl-gamma-D-glutamyl-L-lysine + D-Alanyl-D-alanine <=> ADP + Orthophosphate + UDPMurNAc(oyl-L-Ala-D-gamma-Glu-L-Lys-D-Ala-D-Ala) (R04573, EC 6.3.2.10). Catalysed by UDP-N-acetylmuramoyl-tripeptide--D-alanyl-D-alanine ligase: murF (DWB79_11850).
- UDPMurNAc(oyl-L-Ala-D-gamma-Glu-L-Lys-D-Ala-D-Ala) + di-trans,poly-cis-Undecaprenyl phosphate => MurAc(oyl-L-Ala-D-gamma-Glu-L-Lys-D-Ala-D-Ala)-diphospho-undecaprenol. UDPMurNAc(oyl-L-Ala-D-gamma-Glu-L-Lys-D-Ala-D-Ala) + di-trans,poly-cis-Undecaprenyl phosphate <=> UMP + MurAc(oyl-L-Ala-D-gamma-Glu-L-Lys-D-Ala-D-Ala)-diphospho-undecaprenol (R05629, EC 2.7.8.13). Catalysed by phospho-N-acetylmuramoyl-pentapeptide-transferase: DWB79_08460.
- MurAc(oyl-L-Ala-D-gamma-Glu-L-Lys-D-Ala-D-Ala)-diphospho-undecaprenol => Undecaprenyl-diphospho-N-acetylmuramoyl-(N-acetylglucosamine)-L-alanyl-gamma-D-glutamyl-L-lysyl-D-alanyl-D-alanine. MurAc(oyl-L-Ala-D-gamma-Glu-L-Lys-D-Ala-D-Ala)-diphospho-undecaprenol + UDP-N-acetyl-alpha-D-glucosamine <=> Undecaprenyl-diphospho-N-acetylmuramoyl-(N-acetylglucosamine)-L-alanyl-gamma-D-glutamyl-L-lysyl-D-alanyl-D-alanine + UDP (R05662, EC 2.4.1.227). Catalysed by UDP-N-acetylglucosamine--N-acetylmuramyl-(pentapeptide) pyrophosphoryl-undecaprenol N-acetylglucosamine transferase: murG (DWB79_09335).
- UDP-N-acetylmuramoyl-L-alanyl-D-glutamate => UDP-N-acetylmuramoyl-L-alanyl-gamma-D-glutamyl-meso-2,6-diaminopimelate. ATP + UDP-N-acetylmuramoyl-L-alanyl-D-glutamate + meso-2,6-Diaminoheptanedioate <=> ADP + Orthophosphate + UDP-N-acetylmuramoyl-L-alanyl-gamma-D-glutamyl-meso-2,6-diaminopimelate (R02788, EC 6.3.2.13). Catalysed by UDP-N-acetylmuramoyl-L-alanyl-D-glutamate--2,6-diaminopimelate ligase: DWB79_05715.
- UDP-N-acetylmuramoyl-L-alanyl-gamma-D-glutamyl-meso-2,6-diaminopimelate + D-Alanyl-D-alanine => UDP-N-acetylmuramoyl-L-alanyl-D-glutamyl-6-carboxy-L-lysyl-D-alanyl-D-alanine. ATP + UDP-N-acetylmuramoyl-L-alanyl-gamma-D-glutamyl-meso-2,6-diaminopimelate + D-Alanyl-D-alanine <=> ADP + Orthophosphate + UDP-N-acetylmuramoyl-L-alanyl-D-glutamyl-6-carboxy-L-lysyl-D-alanyl-D-alanine (R04617, EC 6.3.2.10). Catalysed by UDP-N-acetylmuramoyl-tripeptide--D-alanyl-D-alanine ligase: murF.
- UDP-N-acetylmuramoyl-L-alanyl-D-glutamyl-6-carboxy-L-lysyl-D-alanyl-D-alanine + di-trans,poly-cis-Undecaprenyl phosphate => Undecaprenyl-diphospho-N-acetylmuramoyl-L-alanyl-D-glutamyl-meso-2,6-diaminopimeloyl-D-alanyl-D-alanine. UDP-N-acetylmuramoyl-L-alanyl-D-glutamyl-6-carboxy-L-lysyl-D-alanyl-D-alanine + di-trans,poly-cis-Undecaprenyl phosphate <=> UMP + Undecaprenyl-diphospho-N-acetylmuramoyl-L-alanyl-D-glutamyl-meso-2,6-diaminopimeloyl-D-alanyl-D-alanine (R05630, EC 2.7.8.13). Catalysed by phospho-N-acetylmuramoyl-pentapeptide-transferase: DWB79_08460.
- Undecaprenyl-diphospho-N-acetylmuramoyl-L-alanyl-D-glutamyl-meso-2,6-diaminopimeloyl-D-alanyl-D-alanine => Undecaprenyl-diphospho-N-acetylmuramoyl-(N-acetylglucosamine)-L-alanyl-D-glutamyl-meso-2,6-diaminopimeloyl-D-alanyl-D-alanine. Undecaprenyl-diphospho-N-acetylmuramoyl-L-alanyl-D-glutamyl-meso-2,6-diaminopimeloyl-D-alanyl-D-alanine + UDP-N-acetyl-alpha-D-glucosamine <=> Undecaprenyl-diphospho-N-acetylmuramoyl-(N-acetylglucosamine)-L-alanyl-D-glutamyl-meso-2,6-diaminopimeloyl-D-alanyl-D-alanine + UDP (R05032, EC 2.4.1.227). Catalysed by UDP-N-acetylglucosamine--N-acetylmuramyl-(pentapeptide) pyrophosphoryl-undecaprenol N-acetylglucosamine transferase: murG.
- UDP-N-acetyl-3-(1-carboxyvinyl)-D-glucosamine => UDP-N-acetylmuramate. UDP-N-acetylmuramate + NADP+ <=> UDP-N-acetyl-3-(1-carboxyvinyl)-D-glucosamine + NADPH + H+ (R03192, EC 1.3.1.98). Catalysed by UDP-N-acetylmuramate dehydrogenase: murB.
- D-Alanine <=> D-Alanyl-D-alanine. ATP + 2 D-Alanine <=> ADP + Orthophosphate + D-Alanyl-D-alanine (R01150, EC 6.3.2.4). Catalysed by D-alanine-D-alanine ligase: DWB79_06330.
- trans,trans-Farnesyl diphosphate => di-trans,poly-cis-Undecaprenyl diphosphate. trans,trans-Farnesyl diphosphate + 8 Isopentenyl diphosphate <=> di-trans,poly-cis-Undecaprenyl diphosphate + 8 Diphosphate (R06447, EC 2.5.1.31). Catalysed by undecaprenyl diphosphate synthase: uppS (DWB79_09595).
- di-trans,poly-cis-Undecaprenyl diphosphate => di-trans,poly-cis-Undecaprenyl phosphate. di-trans,poly-cis-Undecaprenyl diphosphate + H2O <=> di-trans,poly-cis-Undecaprenyl phosphate + Orthophosphate (R05627, EC 3.6.1.27). Catalysed by undecaprenyl-diphosphatase: DWB79_03280.

Other genes on the map:
- DWB79_09185: PBP1A family penicillin-binding protein [K05366; EC 2.4.99.28, 3.4.16.4]
- DWB79_08360: penicillin-binding protein 1C [K05367; EC 2.4.99.28]
- ftsW (DWB79_11855): putative lipid II flippase FtsW [K03588; EC 2.4.99.28]
- rodA (DWB79_11050): rod shape-determining protein RodA [K05837; EC 2.4.99.28]
- mrdA (DWB79_11055): penicillin-binding protein 2 [K05515; EC 3.4.16.4]
- DWB79_06235: PASTA domain-containing protein [K03587; EC 3.4.16.4]
- DWB79_04100: D-alanyl-D-alanine carboxypeptidase [K07258; EC 3.4.16.4]
- DWB79_04120: penicillin binding protein PBP4B [K21469; EC 3.4.16.4]
- DWB79_08630: D-alanyl-D-alanine carboxypeptidase family protein [K07260; EC 3.4.17.14]

Compounds on the reference map, across all species:
UDP-N-acetyl-alpha-D-glucosamine; D-Alanine; trans,trans-Farnesyl diphosphate; UDP-N-acetylmuramoyl-L-alanyl-D-glutamate; D-Alanyl-D-alanine; UDP-N-acetylmuramate; UDP-N-acetylmuramoyl-L-alanine; di-trans,poly-cis-Undecaprenyl diphosphate; UDP-N-acetyl-3-(1-carboxyvinyl)-D-glucosamine; UDPMurNAc(oyl-L-Ala-D-gamma-Glu-L-Lys-D-Ala-D-Ala); MurAc(oyl-L-Ala-D-gamma-Glu-L-Lys-D-Ala-D-Ala)-diphospho-undecaprenol; UDP-N-acetylmuramoyl-L-alanyl-gamma-D-glutamyl-meso-2,6-diaminopimelate; UDP-N-acetylmuramoyl-L-alanyl-D-glutamyl-6-carboxy-L-lysyl-D-alanyl-D-alanine; UDP-N-acetylmuramoyl-L-alanyl-gamma-D-glutamyl-L-lysine; Undecaprenyl-diphospho-N-acetylmuramoyl-(N-acetylglucosamine)-L-alanyl-gamma-D-glutamyl-L-lysyl-D-alanyl-D-alanine; Undecaprenyl-diphospho-N-acetylmuramoyl-(N-acetylglucosamine)-L-alanyl-D-isoglutaminyl-L-lysyl-D-alanyl-D-alanine; Undecaprenyl-diphospho-N-acetylmuramoyl-(N-acetylglucosamine)-L-alanyl-D-isoglutaminyl-L-lysyl-(glycyl)5-D-alanyl-D-alanine; Crosslinked peptidoglycan; Undecaprenyl-diphospho-N-acetylmuramoyl-L-alanyl-D-glutamyl-meso-2,6-diaminopimeloyl-D-alanyl-D-alanine; Undecaprenyl-diphospho-N-acetylmuramoyl-(N-acetylglucosamine)-L-alanyl-D-glutamyl-meso-2,6-diaminopimeloyl-D-alanyl-D-alanine; Undecaprenyl-diphospho-N-acetylmuramoyl-(N-acetylglucosamine)-L-alanyl-D-isoglutaminyl-L-lysyl-(glycyl)-D-alanyl-D-alanine; Undecaprenyl-diphospho-N-acetylmuramoyl-(N-acetylglucosamine)-L-alanyl-D-isoglutaminyl-L-lysyl-(glycyl)3-D-alanyl-D-alanine; Undecaprenyl-diphospho-N-acetylmuramoyl-(N-acetylglucosamine)-L-alanyl-gamma-D-glutamyl-L-lysyl-(L-alanyl-L-alanyl)-D-alanyl-D-alanine; Undecaprenyl-diphospho-N-acetylmuramoyl-(N-acetylglucosamine)-L-alanyl-gamma-D-glutamyl-L-lysyl-(L-alanyl)-D-alanyl-D-alanine; di-trans,poly-cis-Undecaprenyl phosphate; di-trans,poly-cis-Undecaprenol; UDP-N-acetyl-alpha-D-muramoyl-L-alanyl-L-glutamate

This pathway is Peptidoglycan biosynthesis - Treponema medium.
KEGG pathway tmed00550
Class: Metabolism > Glycan biosynthesis and metabolism

Peptidoglycan is a macromolecule made of long aminosugar strands cross-linked by short peptides. It forms the cell wall in bacteria surrounding the cytoplasmic membrane. The glycan strands are typically comprised of repeating N-acetylglucosamine (GlcNAc) and N-acetylmuramic acid (MurNAc) disaccharides. Each MurNAc is linked to a peptide of three to five amino acid residues. Disaccharide subunits are first assembled on the cytoplasmic side of the bacterial membrane on a polyisoprenoid anchor (lipid I and II). Polymerization of disaccharide subunits by transglycosylases and cross-linking of glycan strands by transpeptidases occur on the other side of the membrane. Bacterial cell wall biosynthesis inhibitors form a major class of antibiotics.

Related pathways:
- D-Amino acid metabolism; Amino sugar and nucleotide sugar metabolism; Terpenoid backbone biosynthesis
